Target: MMP28
Organism: Homo sapiens
Evidence: text mining, prediction, high-throughput screens or automatic expansion of pathway diagrams; not curated as such by hand
Identifier: Q9H239
Protein name: Matrix metalloproteinase-28

Text-mined or predicted regulation:
CREB1 (Cyclic AMP-responsive element-binding protein 1) induces transcription of MMP28 [ExTRI; PMID 20144149]
SP3 (Transcription factor Sp3) induces transcription of MMP28 [ExTRI; PMID 11574168]
Transcription factors without a cited paper, each regulates transcription of MMP28: CEBPA, E2F1, GATA3, STAT1 [PAZAR, DoRothEA confidence D]; CTCF [ENCODE-proximal, PAZAR, DoRothEA confidence D]; EGR1 [JASPAR, PAZAR, DoRothEA confidence C]; RAD21 [ENCODE-proximal]; TAL1 [ARACNe-GTEx, PAZAR, DoRothEA confidence D]